EMBL GEMs Ochrovirga pacifica S85: Anaplerotic Reactions
Organism: Ochrovirga pacifica S85
4 reactions and 6 genes.
The model file names no subsystems; reactions are grouped by the subsystem or pathway that their identifiers have in BiGG, VMH, KEGG or MetaCyc, so a group may be only a fragment of its pathway.

1. Malic enzyme (NADP), EC 1.1.1.40
   L-Malate + NADP+ => CO2 + NADPH + Pyruvate  (cytosol)
   Genes: WP_010135470.1

2. Inorganic diphosphatase, EC 3.6.1.1
   H2O + Diphosphate => H+ + 2 Phosphate  (cytosol)
   Genes: WP_010133937.1 or WP_010134901.1 or WP_010136647.1 or WP_010137049.1

3. Inorganic triphosphatase, EC 3.6.1.25
   H2O + Inorganic triphosphate => H+ + Phosphate + Diphosphate  (cytosol)
   Genes: WP_010134901.1 or WP_010136647.1

4. Phosphoenolpyruvate carboxylase, EC 4.1.1.31
   CO2 + H2O + Phosphoenolpyruvate => H+ + Oxaloacetate + Phosphate  (cytosol)
   Genes: WP_010135563.1